# Enzyme classification > EC_1 oxidoreductases > EC_1.8 oxidoreductase acting on sulfur group of donor

Organism: Populus trichocarpa
Source: MapMan bin assignment (PLAZA 5.0)

Genes assigned to this bin (1):
- LOC7453987 (sulfiredoxin, chloroplastic/mitochondrial)

Identifier: 50.1.8
Parent bin: Enzyme classification > EC_1 oxidoreductases
